Protoheme biosynthesis in Citrus x clementina

Class: Porphyrin-containing compound metabolism. Proteins placed by automatic annotation (unreviewed entries).

Sub-pathway: protoheme from protoporphyrin-IX
Step 1 of 1: protoporphyrin ferrochelatase (EC 4.98.1.1). Genes: CICLE_v10025338mg (V4RXN1), CICLE_v10008171mg (V4UII4)
  heme b + 2 H(+) = protoporphyrin IX + Fe(2+) [RHEA:22584]
